A KEGG organism pathway
Organism: Ruminococcus bovis (Prokaryotes > Bacteria > Clostridia > Ruminococcus)
The steps and any description are KEGG's general ones. This genome's genes are matched to them by orthology.

[Interactions and regulation (reference wiring, genes placed by orthology)]
- beta-Lactam antibiotics inhibits E5Z56_07360 [mrcA] and E5Z56_04660 [mrdA].

[Genes]
- E5Z56_06315: beta-hexosaminidase [K01207; EC 3.2.1.52]
- E5Z56_07360: penicillin-binding protein [K05366; EC 2.4.99.28, 3.4.16.4]
- E5Z56_04660: penicillin-binding protein [K05515; EC 3.4.16.4]

The pathway described above: beta-Lactam resistance - Ruminococcus bovis
KEGG pathway ruj01501
Class: Human Diseases > Drug resistance: antimicrobial

The beta-lactam antibiotics are the most widely used group of antibiotics, which exert their effect by interfering with the structural crosslinking of peptidoglycans in bacterial cell walls. Over the past decades, a rapid increase in the number of beta-lactam-resistant clinical isolates is observed. Bacterial resistance to beta-lactam antibiotics can be achieved by any of the following strategies: producing inactivating enzymes called beta-lactamases, altering the beta-lactam targets of penicillin-binding proteins (PBPs), reducing transport of beta-lactams into the periplasmic space via changes in porins, and using the mechanisms for exclusion of beta-lactams by way of efflux pumps. Resistance may result from intrinsic properties of organisms, through gene mutations, and through plasmid- and transposon-specified genes.
